Organism: Chenopodium quinoa
Source: MapMan bin assignment (MapMan store resource 546)

Substate (2):
aur62012898-ra, aur62027122-ra

Subgroup 2 (2):
aur62008911-ra, aur62031799-ra

Subgroup 3 (1):
aur62034667-ra

Substate (4):
aur62004436-ra, aur62010791-ra, aur62019786-ra, aur62023512-ra

Substate (1):
aur62028585-ra

Substate (6):
aur62003996-ra, aur62025755-ra, aur62040250-ra, aur62002432-ra, aur62023756-ra, aur62001253-ra

Subgroup 8 (7):
aur62020180-ra, aur62012139-ra, aur62030046-ra, aur62002628-ra, aur62030045-ra, aur62001599-ra, aur62040696-ra

Subgroup 9 (8):
aur62019073-ra, aur62012337-ra, aur62013445-ra, aur62022981-ra, aur62035640-ra, aur62007697-ra, aur62014330-ra, aur62017164-ra

Subgroup 10 (6):
aur62003992-ra, aur62040254-ra, aur62038711-ra, aur62022501-ra, aur62032411-ra, aur62024809-ra

Subgroup 11 (2):
aur62003983-ra aur62040266-ra

MapMan bin: Protein homeostasis > ubiquitin-proteasome system > ubiquitin-fold protein conjugation > Cullin-based ubiquitylation complexes > CUL3-BTB E3 ubiquitin ligase complexes > BTB/POZ substrate adaptor activities
Identifier: 19.2.2.8.2.2
Parent bin: Protein homeostasis > ubiquitin-proteasome system > ubiquitin-fold protein conjugation > Cullin-based ubiquitylation complexes > CUL3-BTB E3 ubiquitin ligase complexes
Child terms with annotated genes: Protein homeostasis > ubiquitin-proteasome system > ubiquitin-fold protein conjugation > Cullin-based ubiquitylation complexes > CUL3-BTB E3 ubiquitin ligase complexes > BTB/POZ substrate adaptor activities > substate adaptor (NPH3) (2); Protein homeostasis > ubiquitin-proteasome system > ubiquitin-fold protein conjugation > Cullin-based ubiquitylation complexes > CUL3-BTB E3 ubiquitin ligase complexes > BTB/POZ substrate adaptor activities > substrate adaptor (DOT3) (2); Protein homeostasis > ubiquitin-proteasome system > ubiquitin-fold protein conjugation > Cullin-based ubiquitylation complexes > CUL3-BTB E3 ubiquitin ligase complexes > BTB/POZ substrate adaptor activities > substrate adaptor (SETH6) (1); Protein homeostasis > ubiquitin-proteasome system > ubiquitin-fold protein conjugation > Cullin-based ubiquitylation complexes > CUL3-BTB E3 ubiquitin ligase complexes > BTB/POZ substrate adaptor activities > substate adaptor (LRB) (4); Protein homeostasis > ubiquitin-proteasome system > ubiquitin-fold protein conjugation > Cullin-based ubiquitylation complexes > CUL3-BTB E3 ubiquitin ligase complexes > BTB/POZ substrate adaptor activities > substate adaptor (FBL) (1); Protein homeostasis > ubiquitin-proteasome system > ubiquitin-fold protein conjugation > Cullin-based ubiquitylation complexes > CUL3-BTB E3 ubiquitin ligase complexes > BTB/POZ substrate adaptor activities > substate adaptor (BT) (6); Protein homeostasis > ubiquitin-proteasome system > ubiquitin-fold protein conjugation > Cullin-based ubiquitylation complexes > CUL3-BTB E3 ubiquitin ligase complexes > BTB/POZ substrate adaptor activities > substrate adaptor (BPM) (7); Protein homeostasis > ubiquitin-proteasome system > ubiquitin-fold protein conjugation > Cullin-based ubiquitylation complexes > CUL3-BTB E3 ubiquitin ligase complexes > BTB/POZ substrate adaptor activities > substrate adaptor (AHT) (8); Protein homeostasis > ubiquitin-proteasome system > ubiquitin-fold protein conjugation > Cullin-based ubiquitylation complexes > CUL3-BTB E3 ubiquitin ligase complexes > BTB/POZ substrate adaptor activities > substrate adaptor (NPY) (6); Protein homeostasis > ubiquitin-proteasome system > ubiquitin-fold protein conjugation > Cullin-based ubiquitylation complexes > CUL3-BTB E3 ubiquitin ligase complexes > BTB/POZ substrate adaptor activities > substrate adaptor (NCL/NCH) (2)
